A KEGG organism pathway
Organism: Halostagnicola larsenii (Prokaryotes > Archaea > Methanobacteriota > Halostagnicola)
Derived from the reference map by orthology, which does not show that the pathway is active here.

## Reactions
- 1-Hydroxymethylnaphthalene => 1-Naphthaldehyde. 1-Hydroxymethylnaphthalene + NAD+ <=> 1-Naphthaldehyde + NADH + H+ (R06917, EC 1.1.1.1). Catalysed by alcohol dehydrogenase, propanol-preferring: HALLA_14970.
- (2-Naphthyl)methanol => 2-Naphthaldehyde. (2-Naphthyl)methanol + NAD+ <=> 2-Naphthaldehyde + NADH + H+ (R06927, EC 1.1.1.1). Catalysed by alcohol dehydrogenase, propanol-preferring: HALLA_14970.

The pathway described above: Naphthalene degradation - Halostagnicola larsenii
KEGG pathway hlr00626
Class: Metabolism > Xenobiotics biodegradation and metabolism
